DUMP biosynthesis in Jezberella montanilacus

Class: Pyrimidine metabolism. Proteins placed by automatic annotation (unreviewed entries).

Sub-pathway: dUMP from dCTP (dUTP route)
Step 1 of 2: dCTP deaminase (EC 3.5.4.13). Genes: dcd (BCM14_1707, A0A2T0XGE1)
  dCTP + H2O + H(+) = dUTP + NH4(+) [RHEA:22680]
Step 2 of 2: dUTP diphosphatase (EC 3.6.1.23). Genes: dut (BCM14_0535, A0A2T0XJI2)
  dUTP + H2O = dUMP + diphosphate + H(+) [RHEA:10248]
